Organism: Alligator sinensis. Proteins placed by automatic annotation (unreviewed entries).

Sub-pathway: L-alanine and anthranilate from L-kynurenine
Step 1 of 1: kynureninase (EC 3.7.1.3). Genes: KYNU (A0A3Q0GC56)
  3-hydroxy-L-kynurenine + H2O = 3-hydroxyanthranilate + L-alanine + H(+) [RHEA:25143]
  L-kynurenine + H2O = anthranilate + L-alanine + H(+) [RHEA:16813]

Sub-pathway: kynurenate from L-kynurenine
Step 1 of 2: kynurenine--oxoglutarate transaminase (EC 2.6.1.7); cysteine-S-conjugate beta-lyase (EC 4.4.1.13); kynurenine--glyoxylate transaminase (EC 2.6.1.63). Genes: KYAT3 (A0A1U7S060)
  L-kynurenine + 2-oxoglutarate = kynurenate + L-glutamate + H2O [RHEA:65560]
  an S-substituted L-cysteine + H2O = a thiol + pyruvate + NH4(+) [RHEA:18121]
  L-kynurenine + glyoxylate = kynurenate + glycine + H2O [RHEA:65896]
  3-hydroxy-L-kynurenine + glyoxylate = xanthurenate + glycine + H2O [RHEA:65900]

Pathway: L-kynurenine degradation (amino-acid degradation) in Alligator sinensis.
